# desipramine pharmacokinetics pathway

Organism: Ictidomys tridecemlineatus
Source: Rat Genome Database Pathway Ontology annotations
Evidence codes: ISO sequence orthology

The pathway of processing - absorption, distribution, metabolism or elimination - of desipramine. Genetic variations can result in changes in the availability of the drug.

Genes annotated directly (3):
- Slc6a2 (solute carrier family 6 member 2): ISO from SMPDB
- LOC101961588 (cytochrome P450 2D17): ISO from SMPDB
- Slc6a4 (solute carrier family 6 member 4): ISO from SMPDB

Identifier: PW:0002089
Parent terms: is a desipramine drug pathway
